Atrazine degradation - Chamaesiphon minutus
KEGG pathway cmp00791
Organism: Chamaesiphon minutus (Prokaryotes > Bacteria > Cyanobacteriota > Chamaesiphon)
Projected from a reference pathway through KEGG orthologs, so not all of it need apply to this organism.
Class: Metabolism > Xenobiotics biodegradation and metabolism

Reactions:
- Urea => CO2. Urea + H2O <=> CO2 + 2 Ammonia (R00131, EC 3.5.1.5). Catalysed by urease subunit alpha: Cha6605_5711, Cha6605_2553; urease subunit beta: Cha6605_3606, Cha6605_2554; urease subunit gamma: Cha6605_0147, Cha6605_2555.
- Urea => Urea-1-carboxylate. ATP + Urea + HCO3- <=> ADP + Orthophosphate + Urea-1-carboxylate (R00774, EC 6.3.4.6). Catalysed by urea/guanidine carboxylase: Cha6605_4533.
- Urea => HCO3-. Urea + 2 H2O <=> HCO3- + 2 Ammonia (R13420, EC 3.5.1.5). Catalysed by urease subunit alpha: Cha6605_5711, Cha6605_2553; urease subunit beta: Cha6605_3606, Cha6605_2554; urease subunit gamma: Cha6605_0147, Cha6605_2555.
- ATP + Guanidine + HCO3- <=> ADP + Orthophosphate + Carboxyguanidine (R13626, EC 6.3.4.26). Catalysed by urea/guanidine carboxylase: Cha6605_4533.
